Organism: Choiromyces venosus 120613-1. Proteins placed by automatic annotation (unreviewed entries).

Sub-pathway: (S)-dihydroorotate from bicarbonate
Step 2 of 3: aspartate carbamoyltransferase (EC 2.1.3.2); carbamoyl-phosphate synthase (glutamine-hydrolyzing) (EC 6.3.5.5); carbamoyl-phosphate synthase (ammonia) (EC 6.3.4.16); glutaminase (EC 3.5.1.2). Genes: L873DRAFT_1793558 (A0A3N4J5T7)
  carbamoyl phosphate + L-aspartate = N-carbamoyl-L-aspartate + phosphate + H(+) [RHEA:20013]
  hydrogencarbonate + L-glutamine + 2 ATP + H2O = carbamoyl phosphate + L-glutamate + 2 ADP + phosphate + 2 H(+) [RHEA:18633]
  hydrogencarbonate + NH4(+) + 2 ATP = carbamoyl phosphate + 2 ADP + phosphate + 2 H(+) [RHEA:18029]
  L-glutamine + H2O = L-glutamate + NH4(+) [RHEA:15889]

Sub-pathway: UMP from orotate
Step 1 of 2: orotate phosphoribosyltransferase (EC 2.4.2.10). Genes: L873DRAFT_1631564 (A0A3N4JB41)
  orotidine 5'-phosphate + diphosphate = orotate + 5-phospho-alpha-D-ribose 1-diphosphate [RHEA:10380]
Step 2 of 2: orotidine-5'-phosphate decarboxylase (EC 4.1.1.23). Genes: L873DRAFT_1797805 (A0A3N4K7W6)
  orotidine 5'-phosphate + H(+) = UMP + CO2 [RHEA:11596]

Not placed at a step:
Other members. Genes: L873DRAFT_1790169 (A0A3N4JJZ9), L873DRAFT_1827950 (A0A3N4JQN8)

Pathway: UMP biosynthesis via de novo pathway (pyrimidine metabolism) in Choiromyces venosus 120613-1.
